Glycolysis/gluconeogenesis in Brevibacillus agri BAB 2500
Subsystem of AGORA2 Brevibacillus agri BAB 2500, a genome-scale metabolic model of Brevibacillus agri BAB 2500, version 2.01. It holds 30 reactions and 49 genes.

1. 6-phospho-beta-glucosidase (6PHBG), EC 3.2.1.86
   Water + Salicin 6-phosphate => 2-(Hydroxymethyl)phenol + D-Glucose 6-phosphate  (cytosol)
   Genes: g.25856.CDS.4829
   MetaNetX MNXR68225

2. alpha-D-Glucose 6-phosphate ketol-isomerase (G6PI), EC 5.3.1.9
   D-Glucose 6-phosphate <=> beta-D-glucose 6-phosphate  (cytosol)
   Genes: g.25856.CDS.1137
   MetaNetX MNXR69084

3. beta-D-Glucose 6-phosphate ketol-isomerase (G6PI3), EC 5.3.1.9
   beta-D-glucose 6-phosphate <=> D-Fructose 6-phosphate  (cytosol)
   Genes: g.25856.CDS.1137
   MetaNetX MNXR82946

4. Phosphofructokinase (PFK), EC 2.7.1.11
   ATP + D-Fructose 6-phosphate => ADP + D-Fructose 1,6-bisphosphate + proton  (cytosol)
   Genes: 1246477.3.2659_22.peg
   MetaNetX MNXR102507

5. Fructose-Bisphosphate Aldolase (FBA), EC 4.1.2.13
   D-Fructose 1,6-bisphosphate <=> Dihydroxyacetone phosphate + Glyceraldehyde 3-phosphate  (cytosol)
   Genes: 1246477.3.345_5.peg or 1246477.3.716_5.peg
   Rhea 14732; KEGG R01068; MetaNetX MNXR99459

6. Triose-Phosphate Isomerase (TPI), EC 5.3.1.1
   Dihydroxyacetone phosphate <=> Glyceraldehyde 3-phosphate  (cytosol)
   Genes: 1246477.3.237_45.peg
   KEGG R01015; MetaNetX MNXR104918

7. Glyceraldehyde-3-Phosphate Dehydrogenase (GAPD), EC 1.2.1.12, 1.2.1.59
   Glyceraldehyde 3-phosphate + Nicotinamide adenine dinucleotide + hydrogenphosphate <=> 3-Phospho-D-glyceroyl phosphate + proton + Nicotinamide adenine dinucleotide - reduced  (cytosol)
   Genes: 1246477.3.235_11.peg or 1246477.3.4026_11.peg
   Rhea 10303; KEGG R01061; MetaNetX MNXR100040

8. Diphosphoglyceromutase (DPGM), EC 5.4.2.4
   3-Phospho-D-glyceroyl phosphate <=> 2,3-bisphosphonato-D-glycerate(5-) + proton  (cytosol)
   Genes: g.25856.CDS.3957 or g.25856.CDS.3154
   MetaNetX MNXR97765

9. Phosphoglycerate Kinase (PGK), EC 2.7.2.3
   3-Phospho-D-glycerate + ATP <=> 3-Phospho-D-glyceroyl phosphate + ADP  (cytosol)
   Genes: 1246477.3.236_30.peg
   Rhea 14804; KEGG R01512; MetaNetX MNXR102538

10. Fructose-Bisphosphatase (FBP), EC 3.1.3.11
   D-Fructose 1,6-bisphosphate + Water => D-Fructose 6-phosphate + hydrogenphosphate  (cytosol)
   Genes: 1246477.3.5319_10.peg or 1246477.3.713_10.peg
   MetaNetX MNXR99465

11. Glucose-6-Phosphate Isomerase (PGI), EC 5.3.1.9
   D-Glucose 6-phosphate <=> D-Fructose 6-phosphate  (cytosol)
   Genes: 1246477.3.1907_27.peg
   MetaNetX MNXR102535

12. Phosphoglucomutase (PGMT), EC 5.4.2.2, 5.4.2.5, 5.4.2.8
   D-Glucose 1-phosphate <=> D-Glucose 6-phosphate  (cytosol)
   KEGG R08639; MetaNetX MNXR102548

13. Salicin 6 phosphate glucohydrolase (6PHBG2), EC 3.2.1.86
   Water + Salicin 6-phosphate => 2-(Hydroxymethyl)phenol + beta-D-glucose 6-phosphate  (cytosol)
   Genes: ((g.25856.CDS.4829)) or ((g.25856.CDS.4829))
   MetaNetX MNXR54928

14. Arbutin 6-phosphate glucohydrolase (AB6PGH), EC 3.2.1.86
   Arbutin 6-phosphate + Water => D-Glucose 6-phosphate + Hydroquinone  (cytosol)
   Genes: g.25856.CDS.4829
   MetaNetX MNXR80352

15. Arbutin 6-phosphate glucohydrolase (AB6PGH2), EC 3.2.1.86
   Arbutin 6-phosphate + Water => beta-D-glucose 6-phosphate + Hydroquinone  (cytosol)
   Genes: ((g.25856.CDS.4829)) or ((g.25856.CDS.4829))
   MetaNetX MNXR79708

16. alcohol dehydrogenase (ethanol) (ALCD2x), EC 1.1.1.1, 1.1.1.71
   Ethanol + Nicotinamide adenine dinucleotide <=> Acetaldehyde + proton + Nicotinamide adenine dinucleotide - reduced  (cytosol)
   Genes: ((g.25856.CDS.3205 or g.25856.CDS.1876 or g.25856.CDS.2869 or g.25856.CDS.226 or g.25856.CDS.1828 or g.25856.CDS.1414 or g.25856.CDS.252 or g.25856.CDS.1120 or g.25856.CDS.681)) or ((g.25856.CDS.2869 or g.25856.CDS.226 or g.25856.CDS.252 or g.25856.CDS.1120 or g.25856.CDS.681 or g.25856.CDS.1828 or g.25856.CDS.1414 or g.25856.CDS.3205 or g.25856.CDS.1876))
   Rhea 25293; KEGG R00754; MetaNetX MNXR95725

17. Aldehyde Dehydrogenase (Acetaldehyde, NAD) (ALDD2x), EC 1.2.1.3, 1.2.1.5
   Acetaldehyde + Water + Nicotinamide adenine dinucleotide => Acetate + 2 proton + Nicotinamide adenine dinucleotide - reduced  (cytosol)
   Genes: g.25856.CDS.4983 or g.25856.CDS.859 or g.25856.CDS.976 or g.25856.CDS.379 or g.25856.CDS.2379 or g.25856.CDS.2347 or g.25856.CDS.1526 or g.25856.CDS.4215 or g.25856.CDS.4025
   Rhea 25297; KEGG R00710; MetaNetX MNXR95749

18. Acetyl Coenzyme A Synthetase (ACS), EC 6.2.1.1
   Acetate + ATP + Coenzyme A => Acetyl-CoA + AMP + Diphosphate  (cytosol)
   Genes: 1246477.3.peg.684
   Rhea 23179; KEGG R00235; MetaNetX MNXR95413

19. pyruvate dehydrogenase (dihydrolipoamide) reversible (PDHbr), EC 2.3.1.12
   S-Acetyldihydrolipoamide + Coenzyme A <=> Acetyl-CoA + dihydrolipoamide  (cytosol)
   Genes: ((g.25856.CDS.4596)) or ((g.25856.CDS.897))
   MetaNetX MNXR55828

20. pyruvate dehydrogenase (dihydrolipoamide dehydrogenase) (PDHc), EC 1.8.1.4
   dihydrolipoamide + Nicotinamide adenine dinucleotide => proton + lipoamide + Nicotinamide adenine dinucleotide - reduced  (cytosol)
   Genes: ((g.25856.CDS.22 or g.25856.CDS.3450)) or ((g.25856.CDS.4703)) or ((g.25856.CDS.606))
   MetaNetX MNXR55548

21. aldehyde dehydrogenase D glyceraldehyde NAD (ALDD8x)
   D-Glyceraldehyde + Water + Nicotinamide adenine dinucleotide => D-glycerate + 2 proton + Nicotinamide adenine dinucleotide - reduced  (cytosol)
   Genes: g.25856.CDS.976 or g.25856.CDS.859 or g.25856.CDS.4983 or g.25856.CDS.4025 or g.25856.CDS.4215 or g.25856.CDS.1526 or g.25856.CDS.2347 or g.25856.CDS.2379 or g.25856.CDS.379

22. 6-phospho-beta-glucosidase (BGLA1), EC 3.2.1.86
   6-Phospho-beta-D-glucosyl-(1,4)-D-glucose + Water => D-Glucose 6-phosphate + D-glucose  (cytosol)
   Genes: ((g.25856.CDS.4829)) or ((g.25856.CDS.4829))
   MetaNetX MNXR93692

23. Hexokinase (D-Glucose:ATP) (HEX1), EC 2.7.1.1, 2.7.1.2
   ATP + D-glucose => ADP + D-Glucose 6-phosphate + proton  (cytosol)
   Genes: 1246477.3.peg.2364 or 1246477.3.peg.3287
   Rhea 17828; KEGG R00299; MetaNetX MNXR100612

24. Enolase (ENO), EC 4.2.1.11
   D-Glycerate 2-phosphate <=> Water + Phosphoenolpyruvate  (cytosol)
   Genes: 1246477.3.239_3.peg
   Rhea 10167; KEGG R00658; MetaNetX MNXR97932

25. Pyruvate Kinase (PYK), EC 2.7.1.40
   ADP + proton + Phosphoenolpyruvate => ATP + Pyruvate  (cytosol)
   Genes: 1246477.3.2658_36.peg
   Rhea 18160; KEGG R00200; MetaNetX MNXR103371

26. L-Lactate Dehydrogenase (LDH_L), EC 1.1.1.27
   L-lactate + Nicotinamide adenine dinucleotide <=> proton + Nicotinamide adenine dinucleotide - reduced + Pyruvate  (cytosol)
   Genes: ((g.25856.CDS.4716)) or ((g.25856.CDS.4716))
   Rhea 23447; KEGG R00703; MetaNetX MNXR101040

27. phosphoenolpyruvate synthase (PPS), EC 2.7.9.2
   ATP + Water + Pyruvate => AMP + 2 proton + Phosphoenolpyruvate + hydrogenphosphate  (cytosol)
   Genes: g.25856.CDS.3279
   MetaNetX MNXR4414

28. ATPD-glucose 6-phosphotransferase (HEXb), EC 2.7.1.1
   ATP + beta D-glucose => ADP + beta-D-glucose 6-phosphate + proton  (cytosol)
   Genes: g.25856.CDS.3328
   MetaNetX MNXR5673

29. Phosphofructokinase (PFK_2), EC 2.7.1.11
   ATP + D-Tagatose 6-phosphate => ADP + proton + D-Tagatose 1,6-biphosphate  (cytosol)
   Genes: ((g.25856.CDS.2509)) or ((g.25856.CDS.20 or g.25856.CDS.479))
   MetaNetX MNXR4173

30. Phosphoglycerate Mutase (PGM), EC 5.4.2.1, 5.4.2.11, 5.4.2.12
   D-Glycerate 2-phosphate <=> 3-Phospho-D-glycerate  (cytosol)
   Rhea 15904; KEGG R01518; MetaNetX MNXR102547

Genes: g.25856.CDS.4829, 1246477.3.peg.684, g.25856.CDS.3205, g.25856.CDS.1876, g.25856.CDS.2869, g.25856.CDS.226, g.25856.CDS.1828, g.25856.CDS.1414, g.25856.CDS.252, g.25856.CDS.1120, g.25856.CDS.681, g.25856.CDS.4983, g.25856.CDS.859, g.25856.CDS.976, g.25856.CDS.379, g.25856.CDS.2379, g.25856.CDS.2347, g.25856.CDS.1526, g.25856.CDS.4215, g.25856.CDS.4025, g.25856.CDS.3957, g.25856.CDS.3154, 1246477.3.239_3.peg, 1246477.3.345_5.peg, 1246477.3.716_5.peg, 1246477.3.5319_10.peg, 1246477.3.713_10.peg, g.25856.CDS.1137, 1246477.3.235_11.peg, 1246477.3.4026_11.peg, 1246477.3.peg.2364, 1246477.3.peg.3287, g.25856.CDS.3328, g.25856.CDS.4716, g.25856.CDS.4596, g.25856.CDS.897, g.25856.CDS.22, g.25856.CDS.3450, g.25856.CDS.4703, g.25856.CDS.606, 1246477.3.2659_22.peg, g.25856.CDS.2509, g.25856.CDS.20, g.25856.CDS.479, 1246477.3.1907_27.peg, 1246477.3.236_30.peg, g.25856.CDS.3279, 1246477.3.2658_36.peg, 1246477.3.237_45.peg